Organism: Martelella mediterranea DSM 17316. Proteins placed by automatic annotation (unreviewed entries).

Member: carnitine 3-dehydrogenase (EC 1.1.1.108). Genes: lcdH_3 (Mame_03227, A0A1U9Z4A9)
  carnitine + NAD(+) = 3-dehydrocarnitine + NADH + H(+) [RHEA:19265]

Pathway: carnitine metabolism (amine and polyamine metabolism) in Martelella mediterranea DSM 17316.
